Pathway: Selenocompound metabolism - Klebsiella oxytoca KONIH1
KEGG pathway kok00450
Organism: Klebsiella oxytoca KONIH1 (Prokaryotes > Bacteria > Enterobacteria > Klebsiella)
The steps and any description are KEGG's general ones. This genome's genes are matched to them by orthology.
Class: Metabolism > Metabolism of other amino acids

Reactions
  L-Selenocysteine => L-Alanine + Hydrogen selenide. L-Selenocysteine + Reduced acceptor <=> Hydrogen selenide + L-Alanine + Acceptor (R03599, EC 4.4.1.16). Catalysed by cysteine desulfurase / selenocysteine lyase: KONIH1_12505, KONIH1_16805.
  Hydrogen selenide => Selenophosphoric acid. ATP + Hydrogen selenide + H2O <=> AMP + Selenophosphoric acid + Orthophosphate (R03595, EC 2.7.9.3). Catalysed by selenide, water dikinase: KONIH1_11870.
  L-Seryl-tRNA(Sec) + Selenophosphoric acid => L-Selenocysteinyl-tRNA(Sec). L-Seryl-tRNA(Sec) + Selenophosphoric acid <=> L-Selenocysteinyl-tRNA(Sec) + Orthophosphate (R08219, EC 2.9.1.1). Catalysed by L-seryl-tRNA(Ser) seleniumtransferase: KONIH1_28270, KONIH1_02830.
  Selenate => Adenylyl selenate. ATP + Selenate <=> Diphosphate + Adenylyl selenate (R04929, EC 2.7.7.4). Catalysed by sulfate adenylyltransferase subunit 1: cysN (KONIH1_23475); sulfate adenylyltransferase subunit 2: KONIH1_23480.
  Se-Methyl-L-selenocysteine => Methaneselenol. Se-Methyl-L-selenocysteine + H2O <=> Pyruvate + Ammonia + Methaneselenol (R09366, EC 4.4.1.1). Catalysed by cystathionine gamma-lyase: KONIH1_25130.
  L-Selenocysteine => L-Selenocystathionine. O-Phosphorylhomoserine + L-Selenocysteine <=> L-Selenocystathionine + Orthophosphate (R04944, EC 2.5.1.48). Catalysed by cystathionine gamma-synthase: KONIH1_00720.
  L-Selenocystathionine => Selenohomocysteine. L-Selenocystathionine + H2O <=> Selenohomocysteine + Ammonia + Pyruvate (R04941, EC 4.4.1.13). Catalysed by cysteine-S-conjugate beta-lyase: KONIH1_25210; cysteine-S-conjugate beta-lyase: KONIH1_15965.
  Selenohomocysteine => L-Selenomethionine. Selenohomocysteine + 5-Methyltetrahydropteroyltri-L-glutamate <=> L-Selenomethionine + Tetrahydropteroyltri-L-glutamate (R09365, EC 2.1.1.13, 2.1.1.14). Catalysed by 5-methyltetrahydrofolate--homocysteine methyltransferase: metH (KONIH1_01605); 5-methyltetrahydropteroyltriglutamate--homocysteine methyltransferase: KONIH1_01220, KONIH1_15430.
  L-Selenomethionine => Methaneselenol. L-Selenomethionine + H2O <=> Methaneselenol + Ammonia + 2-Oxobutanoate (R04770, EC 4.4.1.1). Catalysed by cystathionine gamma-lyase: KONIH1_25130.
  L-Selenomethionine => Selenomethionyl-tRNA(Met). ATP + L-Selenomethionine + tRNA(Met) <=> AMP + Diphosphate + Selenomethionyl-tRNA(Met) (R04773, EC 6.1.1.10). Catalysed by methionyl-tRNA synthetase: metG (KONIH1_19855).
  L-Selenocysteine => L-Selenocystathionine. O-Succinyl-L-homoserine + L-Selenocysteine <=> L-Selenocystathionine + Succinate (R04946, EC 2.5.1.48). Catalysed by cystathionine gamma-synthase: KONIH1_00720.
  Selenate => Selenite. Selenite + H2O + Ferricytochrome c <=> Selenate + Ferrocytochrome c (R07229, EC 1.97.1.9). Catalysed by Tat-targeted selenate reductase subunit YnfE: KONIH1_15600; putative selenate reductase: KONIH1_17330.
  Selenite => Hydrogen selenide. Hydrogen selenide + 3 NADP+ + 3 H2O <=> Selenite + 3 NADPH + 5 H+ (R03596, EC 1.8.1.9). Catalysed by thioredoxin reductase (NADPH): KONIH1_09960.
  Methylselenic acid => Methaneselenol. 2 NADPH + 2 H+ + Methylselenic acid <=> 2 NADP+ + 2 H2O + Methaneselenol (R09372, EC 1.8.1.9). Catalysed by thioredoxin reductase (NADPH): KONIH1_09960.
